Nicotinate and nicotinamide metabolism - Leucobacter viscericola
KEGG pathway lvi00760
Organism: Leucobacter viscericola (Prokaryotes > Bacteria > Actinomycetota > Leucobacter)
Derived from the reference map by orthology, which does not show that the pathway is active here.
Class: Metabolism > Metabolism of cofactors and vitamins

[NAD biosynthesis, aspartate => quinolinate => NAD (module M00115, complete in this genome)]
1) L-Aspartate => Iminoaspartate. L-Aspartate + Oxygen <=> Iminoaspartate + Hydrogen peroxide (R00481, EC 1.4.3.16). Catalysed by L-aspartate oxidase: G7068_05780.
2) Iminoaspartate => Quinolinate. Quinolinate + 2 H2O + Orthophosphate <=> Iminoaspartate + Glycerone phosphate (R04292, EC 2.5.1.72). Catalysed by quinolinate synthase: nadA (G7068_05785).
3) Quinolinate => Nicotinate D-ribonucleotide. Nicotinate D-ribonucleotide + Diphosphate + CO2 <=> Quinolinate + 5-Phospho-alpha-D-ribose 1-diphosphate (R03348, EC 2.4.2.19). Catalysed by nicotinate-nucleotide pyrophosphorylase (carboxylating): G7068_05775.
4) Nicotinate D-ribonucleotide <=> Deamino-NAD+. ATP + Nicotinate D-ribonucleotide <=> Diphosphate + Deamino-NAD+ (R03005, EC 2.7.7.18). Catalysed by nicotinate-nucleotide adenylyltransferase: G7068_15810.
5) Deamino-NAD+ => NAD+. ATP + Deamino-NAD+ + Ammonia <=> AMP + Diphosphate + NAD+ (R00189, EC 6.3.1.5). Catalysed by NAD+ synthase: nadE (G7068_15490).

[Further reactions]
Succinate semialdehyde => Succinate. Succinate semialdehyde + NAD+ + H2O <=> Succinate + NADH + H+ (R00713, EC 1.2.1.16). Catalysed by succinate-semialdehyde dehydrogenase / glutarate-semialdehyde dehydrogenase: G7068_02325, G7068_04600, G7068_08795, G7068_09020.
Succinate semialdehyde => Succinate. Succinate semialdehyde + NADP+ + H2O <=> Succinate + NADPH + H+ (R00714, EC 1.2.1.16, 1.2.1.79). Catalysed by succinate-semialdehyde dehydrogenase / glutarate-semialdehyde dehydrogenase: G7068_02325, G7068_04600, G7068_08795, G7068_09020.
Nicotinate D-ribonucleotide <=> Nicotinate. Nicotinate D-ribonucleotide + Diphosphate + ADP + Orthophosphate <=> Nicotinate + 5-Phospho-alpha-D-ribose 1-diphosphate + ATP + H2O + H+ (R01724, EC 6.3.4.21). Catalysed by nicotinate phosphoribosyltransferase: G7068_02770.
Nicotinate D-ribonucleotide => Nicotinate D-ribonucleoside. Nicotinate D-ribonucleotide + H2O <=> Nicotinate D-ribonucleoside + Orthophosphate (R03346, EC 3.1.3.5). Catalysed by 5'-nucleotidase: G7068_11540.
Nicotinate D-ribonucleoside <=> Nicotinate. Nicotinate D-ribonucleoside + Orthophosphate <=> Nicotinate + alpha-D-Ribose 1-phosphate + H+ (R02295, EC 2.4.2.1). Catalysed by purine-nucleoside phosphorylase: G7068_07640.
Deamino-NAD+ => Nicotinate D-ribonucleotide. Deamino-NAD+ + H2O <=> AMP + Nicotinate D-ribonucleotide (R03004, EC 3.6.1.22). Catalysed by NAD+ diphosphatase: nudC (G7068_02855).
NAD+ => Nicotinamide D-ribonucleotide. NAD+ + H2O <=> AMP + Nicotinamide D-ribonucleotide (R00103, EC 3.6.1.22). Catalysed by NAD+ diphosphatase: nudC.
Nicotinamide D-ribonucleotide <=> NAD+. ATP + Nicotinamide D-ribonucleotide <=> Diphosphate + NAD+ (R00137, EC 2.7.7.18). Catalysed by nicotinate-nucleotide adenylyltransferase: G7068_15810.
NAD+ => NADP+. ATP + NAD+ <=> ADP + NADP+ (R00104, EC 2.7.1.23). Catalysed by NAD+ kinase: G7068_13425.
Nicotinamide D-ribonucleotide <=> Nicotinamide. Nicotinamide D-ribonucleotide + Diphosphate <=> Nicotinamide + 5-Phospho-alpha-D-ribose 1-diphosphate (R01271, EC 2.4.2.12). Catalysed by nicotinamide phosphoribosyltransferase: G7068_09070.
Nicotinamide D-ribonucleotide => Nicotinate D-ribonucleotide. Nicotinamide D-ribonucleotide + H2O <=> Nicotinate D-ribonucleotide + Ammonia (R02322, EC 3.5.1.42). Catalysed by nicotinamide-nucleotide amidase: G7068_03810.
Nicotinamide D-ribonucleotide => Nicotinamide-beta-riboside. Nicotinamide D-ribonucleotide + H2O <=> Nicotinamide-beta-riboside + Orthophosphate (R02323, EC 3.1.3.5). Catalysed by 5'-nucleotidase: G7068_11540.
Nicotinamide-beta-riboside <=> Nicotinamide. Nicotinamide-beta-riboside + Orthophosphate <=> Nicotinamide + alpha-D-Ribose 1-phosphate (R02294, EC 2.4.2.1). Catalysed by purine-nucleoside phosphorylase: G7068_07640.

[Modules complete in this genome]
NAD biosynthesis, aspartate => quinolinate => NAD (M00115)
